Propanoate degradation in Paraplanobispora siamensis

Class: Organic acid metabolism. Proteins placed by automatic annotation (unreviewed entries).

Member: aconitate hydratase (EC 4.2.1.3). Genes: Psi01_13410 (A0A8J3SDQ9)
  citrate = D-threo-isocitrate [RHEA:10336]
Member: 3-isopropylmalate dehydratase (EC 4.2.1.33). Genes: leuC (Psi01_30680, A0A8J3SE03)
  (2R,3S)-3-isopropylmalate = (2S)-2-isopropylmalate [RHEA:32287]
